# Nutrient uptake > transition metal homeostasis > transport > ferric cation-chelator transporter (YSL)

Organism: Marchantia polymorpha
Source: MapMan bin assignment (MapMan store resource 538)

Genes assigned to this bin (2):
- mapoly0011s0052
- mapoly0098s0029

Identifier: 25.4.4.8
Parent bin: Nutrient uptake > transition metal homeostasis > transport
